AGORA2 Lachnospiraceae nov ERR2221369: Tryptophan metabolism
Organism: Lachnospiraceae nov ERR2221369
8 reactions and 7 genes.
Reactions are grouped by the subsystem they have in other AGORA2 strains.

- chorismate + L-glutamine → anthranilate + L-glutamate + H+ + Pyruvate in the cytoplasm. anthranilate synthase (EC 4.1.3.27), encoded by ERR2221369.contigs.RAST.CDS.998 and ERR2221369.contigs.RAST.CDS.997.
- anthranilate + 5-Phospho-alpha-D-ribose 1-diphosphate → Diphosphate + N-(5-Phospho-D-ribosyl)anthranilate in the cytoplasm. anthranilate phosphoribosyltransferase (EC 2.4.2.18), encoded by ERR2221369.contigs.RAST.CDS.996.
- N-(5-Phospho-D-ribosyl)anthranilate ⇌ 1-(2-Carboxyphenylamino)-1-deoxy-D-ribulose 5-phosphate in the cytoplasm. phosphoribosylanthranilate isomerase (EC 5.3.1.24), encoded by ERR2221369.contigs.RAST.CDS.994.
- 1-(2-Carboxyphenylamino)-1-deoxy-D-ribulose 5-phosphate + H+ → C-(3-Indolyl)-glycerol 3-phosphate + CO2 + H2O in the cytoplasm. indole-3-glycerol-phosphate synthase (EC 4.1.1.48), encoded by ERR2221369.contigs.RAST.CDS.995.
- C-(3-Indolyl)-glycerol 3-phosphate + L-serine → Glyceraldehyde 3-phosphate + H2O + L-tryptophan in the cytoplasm. tryptophan synthase (indoleglycerol phosphate) (EC 4.2.1.20), encoded by ERR2221369.contigs.RAST.CDS.992 and ERR2221369.contigs.RAST.CDS.993.
- C-(3-Indolyl)-glycerol 3-phosphate ⇌ Glyceraldehyde 3-phosphate + Indole in the cytoplasm. (1S,2R)-1-C-(indol-3-yl)glycerol 3-phosphate (EC 4.2.1.20), encoded by ERR2221369.contigs.RAST.CDS.992 and ERR2221369.contigs.RAST.CDS.993.
- Indole + L-serine → H2O + L-tryptophan in the cytoplasm. tryptophan synthase (indole) (EC 4.2.1.122, 4.2.1.20), encoded by ERR2221369.contigs.RAST.CDS.992 and ERR2221369.contigs.RAST.CDS.993.
- chorismate + Ammonium → anthranilate + H2O + H+ + Pyruvate in the cytoplasm. anthranilate synthase 2 (EC 4.1.3.27), encoded by ERR2221369.contigs.RAST.CDS.998 and ERR2221369.contigs.RAST.CDS.997.

Genes: ERR2221369.contigs.RAST.CDS.996, ERR2221369.contigs.RAST.CDS.998, ERR2221369.contigs.RAST.CDS.997, ERR2221369.contigs.RAST.CDS.995, ERR2221369.contigs.RAST.CDS.994, ERR2221369.contigs.RAST.CDS.992, ERR2221369.contigs.RAST.CDS.993